Organism: Hanseniaspora valbyensis NRRL Y-1626. Proteins placed by automatic annotation (unreviewed entries).

Sub-pathway: D-ribose 5-phosphate from beta-D-ribopyranose
Step 2 of 2: ribokinase (EC 2.7.1.15). Genes: RBK1 (HANVADRAFT_51159, A0A1B7TJ23)
  D-ribose + ATP = D-ribose 5-phosphate + ADP + H(+) [RHEA:13697]

Pathway: D-ribose degradation (carbohydrate metabolism) in Hanseniaspora valbyensis NRRL Y-1626.
